Gut microbiome atlas model msp_0885: alpha-Linolenic acid metabolism
Organism: unclassified Roseburia (metagenomic species pangenome msp_0885)
3 reactions.
The model file names no subsystems; reactions are grouped by the subsystem or pathway that their identifiers have in BiGG, VMH, KEGG or MetaCyc, so a group may be only a fragment of its pathway.

reaction | equation | compartment | EC | gene rule | PMID
rxn07679 | H2O + trans-2-Enoyl-OPC8-CoA => 3-Hydroxy-OPC8-CoA | cytosol | 4.2.1.17, 4.2.1.74 | - | -
rxn07683 | H2O + trans-2-Enoyl-OPC6-CoA => 3-Hydroxy-OPC6-CoA | cytosol | 4.2.1.17, 4.2.1.74 | - | -
rxn07687 | H2O + trans-2-Enoyl-OPC4-CoA => 3-Hydroxy-OPC4-CoA | cytosol | 4.2.1.17, 4.2.1.74 | - | -